CTP biosynthesis via salvage pathway in Cystobacter fuscus DSM 2262

Class: Pyrimidine metabolism. Proteins placed by automatic annotation (unreviewed entries).

Sub-pathway: CTP from cytidine
Step 1 of 3: uridine/cytidine kinase (EC 2.7.1.48). Genes: D187_009842 (S9QKX3)
  uridine + ATP = UMP + ADP + H(+) [RHEA:16825]
  cytidine + ATP = CMP + ADP + H(+) [RHEA:24674]
